Organism: Leekyejoonella antrihumi. Proteins placed by automatic annotation (unreviewed entries).

Sub-pathway: NH(3) and pyruvate from L-alanine
Step 1 of 1: alanine dehydrogenase (EC 1.4.1.1). Genes: ald (FGL98_11220, A0A563E0X0)
  L-alanine + NAD(+) + H2O = pyruvate + NH4(+) + NADH + H(+) [RHEA:18405]

Pathway: L-alanine degradation via dehydrogenase pathway (amino-acid degradation) in Leekyejoonella antrihumi.
